Siroheme biosynthesis in Candidatus Nitrosotenuis uzonensis

Class: Porphyrin-containing compound metabolism. Proteins placed by automatic annotation (unreviewed entries).

Sub-pathway: sirohydrochlorin from precorrin-2
Step 1 of 1: precorrin-2 dehydrogenase (EC 1.3.1.76). Genes: NITUZ_10023 (V6AQY8)
  precorrin-2 + NAD(+) = sirohydrochlorin + NADH + 2 H(+) [RHEA:15613]
